# Glycerolipid metabolism - Yersinia aleksiciae
KEGG pathway yak00561
Organism: Yersinia aleksiciae (Prokaryotes > Bacteria > Enterobacteria > Yersinia)
Derived from the reference map by orthology, which does not show that the pathway is active here.
Class: Metabolism > Lipid metabolism

## Reactions
- sn-Glycerol 3-phosphate => 1-Acyl-sn-glycerol 3-phosphate. sn-Glycerol 3-phosphate + Acyl-CoA <=> 1-Acyl-sn-glycerol 3-phosphate + CoA (R00851, EC 2.3.1.15). Catalysed by glycerol-3-phosphate O-acyltransferase: ACZ76_07245.
- 1-Acyl-sn-glycerol 3-phosphate => Phosphatidate. Phosphatidate + CoA <=> 1-Acyl-sn-glycerol 3-phosphate + Acyl-CoA (R02241, EC 2.3.1.51). Catalysed by 1-acyl-sn-glycerol-3-phosphate acyltransferase: ACZ76_06175.
- Glycerol => sn-Glycerol 3-phosphate. ATP + Glycerol <=> ADP + sn-Glycerol 3-phosphate (R00847, EC 2.7.1.30). Catalysed by glycerol kinase: glpK (ACZ76_09730), ACZ76_13310.
- Acyl phosphate + sn-Glycerol 3-phosphate => 1-Acyl-sn-glycerol 3-phosphate. Acyl phosphate + sn-Glycerol 3-phosphate <=> 1-Acyl-sn-glycerol 3-phosphate + Orthophosphate (R12241, EC 2.3.1.275). Catalysed by acyl phosphate:glycerol-3-phosphate acyltransferase: ACZ76_06295.
- 1,2-Diacyl-sn-glycerol => Phosphatidate. ATP + 1,2-Diacyl-sn-glycerol <=> ADP + Phosphatidate (R02240, EC 2.7.1.107). Catalysed by diacylglycerol kinase (ATP): ACZ76_07240.
- Glycerol <=> Glycerone. Glycerol + NAD+ <=> Glycerone + NADH + H+ (R01034, EC 1.1.1.6). Catalysed by glycerol dehydrogenase: gldA (ACZ76_11885).
- Glycerone => Glycerone phosphate. Phosphoenolpyruvate + Glycerone <=> Pyruvate + Glycerone phosphate (R01012, EC 2.7.1.121). Catalysed by phosphoenolpyruvate---glycerone phosphotransferase subunit DhaK: ACZ76_11890, ACZ76_12950; phosphoenolpyruvate---glycerone phosphotransferase subunit DhaL: ACZ76_11895, ACZ76_12955; phosphoenolpyruvate---glycerone phosphotransferase subunit DhaM: ACZ76_11900.
- D-Glycerate => 2-Phospho-D-glycerate. D-Glycerate + ATP <=> 2-Phospho-D-glycerate + ADP (R08572, EC 2.7.1.165). Catalysed by glycerate 2-kinase: ACZ76_10960.
- Glycerol <=> D-Glyceraldehyde. Glycerol + NADP+ <=> D-Glyceraldehyde + NADPH + H+ (R01041, EC 1.1.1.2). Catalysed by alcohol dehydrogenase (NADP+): ACZ76_06480.
- Acyl-[acyl-carrier protein] => Acyl phosphate. Acyl-[acyl-carrier protein] + Orthophosphate <=> Acyl phosphate + Acyl-carrier protein (R12240, EC 2.3.1.274). Catalysed by phosphate acyltransferase: ACZ76_17030.
